Photosynthesis > photophosphorylation > linear electron flow > ferredoxin-NADP reductase (FNR) activity > FNR membrane-tethering > FNR-recruitment protein (TROL)
Cardamine hirsuta, MapMan bin assignment (PLAZA 5.0)

Identifier: 1.1.5.2.2.1
Parent bin: Photosynthesis > photophosphorylation > linear electron flow > ferredoxin-NADP reductase (FNR) activity > FNR membrane-tethering

Genes assigned to this bin (1):
- CARHR249260
